One subsystem of AGORA2 Cellulomonas timonensis DSM 100699, a genome-scale metabolic model of Cellulomonas timonensis DSM 100699, version 2.01: 5 reactions and 4 genes.

- 1D-myo-inositol 1-phosphate(2-) <-> D-Glucose 6-phosphate in the cytosol. Myo-inositol-1-phosphate isomerase (EC 5.5.1.4), encoded by BN3788_RS06610. MetaNetX MNXR69445.
- Water + 1D-myo-inositol 1-phosphate(2-) -> myo-inositol + hydrogenphosphate in the cytosol. Myo-Inositol 1-Phosphatase (EC 3.1.3.25), encoded by BN3788_RS17645. Rhea 27673; KEGG R01185; MetaNetX MNXR101570.
- myo-inositol + Nicotinamide adenine dinucleotide -> 2-Inosose + proton + Nicotinamide adenine dinucleotide - reduced in the cytosol. inositol 2 dehydrogenase (EC 1.1.1.18), encoded by BN3788_RS15235 or BN3788_RS15235 or BN3788_RS08435. MetaNetX MNXR3109.
- Water + 1D-myo-inositol 3-phosphate(2-) -> myo-inositol + hydrogenphosphate in the cytosol. Myo-Inositol 3-Phosphatase (EC 3.1.3.25), encoded by BN3788_RS17645. Rhea 30742; KEGG R01187; MetaNetX MNXR101574.
- Water + 1D-myo-inositol 4-phosphate(2-) -> myo-inositol + hydrogenphosphate in the cytosol. Myo-Inositol 4-Phosphatase (EC 3.1.3.25), encoded by BN3788_RS17645. Rhea 30738; KEGG R01186; MetaNetX MNXR101579.

Genes: BN3788_RS15235, BN3788_RS08435, BN3788_RS06610, BN3788_RS17645

Subsystem: Inositol phosphate metabolism